A KEGG organism pathway
Organism: Actinomyces oris (Prokaryotes > Bacteria > Actinomycetota > Actinomyces)
Derived from the reference map by orthology, which does not show that the pathway is active here.

Interactions and regulation (reference wiring, genes placed by orthology):
- Key: -> activation, -| inhibition, => induced expression, =| repressed expression, --- binding, -+- dissociation, ..> indirect effect, -/- lost interaction, ... state change.
- Orthophosphate is linked to the complex of AXE84_06740 [pstB] + AXE84_06735 [pstA] + AXE84_06730 [pstC] + AXE84_06725 [pstS] (relation type not given)
- Lipopolysaccharide is linked to AXE84_07800 [wzt] (relation type not given)
- Teichoic acid is linked to the complex of AXE84_00810 [tagH] + AXE84_00805 [tagG] (relation type not given)
- Alkanesulfonate is linked to the complex of AXE84_10700 [ssuB] + AXE84_10705 [ssuC] + AXE84_10710 [ssuA] (relation type not given)
- Thiamine is linked to the complex of AXE84_05460 [thiQ] + AXE84_05450 [thiB] (relation type not given)
- Molybdate is linked to the complex of AXE84_08155 [modC] + AXE84_08160 [modA] (relation type not given)
- L-Glutamate is linked to the complex of AXE84_09850 [gluA] + AXE84_09865 [gluD] + AXE84_09860 [gluC] + AXE84_09855 [gluB] (relation type not given)
- Lipoprotein is linked to AXE84_06515 [lolD] (relation type not given)
- Maltose/Maltodextrin is linked to AXE84_05980 [msmX] (relation type not given)
- Betaine/Choline/L-Proline is linked to the complex of AXE84_07360 [proV] + AXE84_07365 [proW] + AXE84_07370 [proX] (relation type not given)
- Betaine/Choline/L-Proline is linked to the complex of AXE84_01030 [opuA] + AXE84_01020 [opuBD]/AXE84_01025 [opuBD] + AXE84_01015 [opuC] (relation type not given)
- Galactose oligosaccharide/Cyclomaltodextrin/Maltodextrin is linked to the complex of AXE84_05980 [msmX] + AXE84_10205 [ganQ] + AXE84_10210 [ganP] + AXE84_10215 [cycB] (relation type not given)
- Melibiose/Raffinose/Isomaltotriose is linked to AXE84_05980 [msmX] (relation type not given)
- Mannitol/D-Sorbitol is linked to AXE84_05980 [msmX] (relation type not given)
- D-Methionine is linked to the complex of AXE84_04250 [metN] + AXE84_04245 [metI] + AXE84_04240 [metQ] (relation type not given)
- Sucrose/Maltose/alpha,alpha-Trehalose is linked to the complex of AXE84_04625 [aglE] + AXE84_05980 [msmX] (relation type not given)
- Oligopeptide is linked to the complex of AXE84_07125 [oppF] + AXE84_07120 [oppC] + AXE84_07115 [oppB] + AXE84_07110 [oppA] (relation type not given)
- alpha,alpha-Trehalose/Maltose is linked to the complex of AXE84_08935 [thuG] + AXE84_08930 [thuF] + AXE84_08925 [thuE] (relation type not given)
- Glutathione is linked to the complex of AXE84_07140 [gsiA] + AXE84_07135 [gsiD] + AXE84_07130 [gsiC] + AXE84_07145 [gsiB] (relation type not given)
- Cellobiose is linked to AXE84_05980 [msmX] (relation type not given)
- alpha-1,5-L-Arabinobiose/alpha-1,5-L-Arabinotriose/alpha-1,5-L-Arabinotetraose is linked to AXE84_05980 [msmX] (relation type not given)
- Chitobiose is linked to AXE84_05980 [msmX] (relation type not given)
- Coelichelin/Fe-enterobactin is linked to the complex of AXE84_02565 [fepB] + AXE84_02580 [fepD] + AXE84_02570 [fepC] + AXE84_02575 [fepG] (relation type not given)
- D-Glucose/D-Mannose is linked to the complex of AXE84_05980 [msmX] + AXE84_08520 [gtsC] + AXE84_08510 [gtsA] (relation type not given)
- Adenosine/Inosine/Uridine is linked to the complex of AXE84_01235 [bmpA] + AXE84_01220 [nupC] + AXE84_01230 [nupA] + AXE84_01225 [nupB] (relation type not given)
- Zinc cation is linked to the complex of AXE84_11940 [znuC] + AXE84_11945 [znuB] + AXE84_11935 [znuA] (relation type not given)
- Biotin is linked to AXE84_07100 [bioY] (relation type not given)
- Biotin is linked to AXE84_07100 [bioY] (relation type not given)

Genes:
- AXE84_10710: hypothetical protein [K15553]
- AXE84_10705: ABC transporter permease [K15554]
- AXE84_10700: ABC transporter ATP-binding protein [K15555; EC 7.6.2.14]
- AXE84_08160: molybdenum ABC transporter substrate-binding protein [K02020]
- AXE84_08155: ABC transporter ATP-binding protein [K02017; EC 7.3.2.5]
- AXE84_05450: ABC transporter substrate-binding protein [K02064]
- AXE84_05460: ABC transporter ATP-binding protein [K02062; EC 7.6.2.15]
- AXE84_07370: glycine/betaine ABC transporter substrate-binding protein [K02002]
- AXE84_07365: glycine/betaine ABC transporter [K02001]
- AXE84_07360: glycine betaine ABC transporter ATP-binding protein [K02000; EC 7.6.2.9]
- AXE84_01015: glycine/betaine ABC transporter [K05845]
- AXE84_01020: ABC transporter permease [K05846]
- AXE84_01025: ABC transporter permease [K05846]
- AXE84_01030: ABC transporter ATP-binding protein [K05847; EC 7.6.2.9]
- AXE84_05980: sugar ABC transporter ATP-binding protein [K10112; EC 7.5.2.-]
- AXE84_10215: sugar ABC transporter substrate-binding protein [K15770]
- AXE84_10210: sugar ABC transporter permease [K15771]
- AXE84_10205: sugar ABC transporter permease [K15772]
- AXE84_04625: glucoside ABC transporter substrate-binding protein [K10232]
- AXE84_08925: ABC transporter substrate-binding protein [K10236]
- AXE84_08930: sugar ABC transporter permease [K10237]
- AXE84_08935: sugar ABC transporter permease [K10238]
- AXE84_01235: hypothetical protein [K07335]
- AXE84_01225: ABC transporter permease [K23535]
- AXE84_01220: ABC transporter permease [K23536]
- AXE84_01230: heme ABC transporter ATP-binding protein [K23537]
- AXE84_08510: sugar ABC transporter substrate-binding protein [K17315]
- AXE84_08520: ABC transporter permease [K17317]
- AXE84_06725: phosphate ABC transporter substrate-binding protein [K02040]
- AXE84_06730: phosphate ABC transporter permease [K02037]
- AXE84_06735: phosphate ABC transporter permease [K02038]
- AXE84_06740: phosphate import ATP-binding protein PstB [K02036; EC 7.3.2.1]
- AXE84_09855: Tat pathway signal protein [K10005]
- AXE84_09860: amino acid ABC transporter permease [K10006]
- AXE84_09865: ABC transporter permease [K10007]
- AXE84_09850: glutamate ABC transporter ATP-binding protein [K10008; EC 7.4.2.1]
- AXE84_04240: ABC transporter [K02073]
- AXE84_04245: metal ABC transporter permease [K02072]
- AXE84_04250: ABC transporter [K02071]
- AXE84_07110: peptide ABC transporter substrate-binding protein [K15580]
- AXE84_07115: ABC transporter permease [K15581]
- AXE84_07120: peptide ABC transporter permease [K15582]
- AXE84_07125: ABC transporter ATP-binding protein [K10823]
- AXE84_07145: ABC transporter substrate-binding protein [K13889]
- AXE84_07130: peptide ABC transporter permease [K13890]
- AXE84_07135: peptide ABC transporter permease [K13891]
- AXE84_07140: peptide ABC transporter ATP-binding protein [K13892]
- AXE84_02565: ABC transporter substrate-binding protein [K23185]
- AXE84_02580: iron ABC transporter permease [K23186]
- AXE84_02575: iron ABC transporter permease [K23187]
- AXE84_02570: iron-enterobactin transporter ATP-binding protein [K23188; EC 7.2.2.17, 7.2.2.-]
- AXE84_11935: metal ABC transporter substrate-binding protein [K09815]
- AXE84_11945: ABC transporter [K09816]
- AXE84_11940: ABC transporter [K09817; EC 7.2.2.20]
- AXE84_07100: BioY family transporter [K03523]
- AXE84_07800: ABC transporter ATP-binding protein [K09691; EC 7.5.2.14]
- AXE84_00805: ABC transporter [K09692]
- AXE84_00810: polysaccharide ABC transporter ATP-binding protein [K09693; EC 7.5.2.4]
- AXE84_05390: ABC transporter [K20460]
- AXE84_05355: lantibiotic ABC transporter permease [K20460]
- AXE84_01740: hypothetical protein [K20460]
- AXE84_05385: lantibiotic ABC transporter permease [K20461]
- AXE84_05360: ABC transporter [K20461]
- AXE84_01745: hypothetical protein [K20461]
- AXE84_01735: bacitracin ABC transporter ATP-binding protein [K20459]
- AXE84_05395: ABC transporter ATP-binding protein [K20459]
- AXE84_05350: ABC transporter ATP-binding protein [K20459]
- AXE84_11010: hypothetical protein [K20491]
- AXE84_11015: bacitracin ABC transporter ATP-binding protein [K20490]
- AXE84_06515: ABC transporter ATP-binding protein [K09810; EC 7.6.2.-]
- AXE84_00705: cell division protein FtsX [K09811]
- AXE84_00710: cell division ATP-binding protein FtsE [K09812]
- AXE84_08985: ABC transporter ATP-binding protein [K14698; EC 7.-.-.-]
- AXE84_01860: ABC transporter [K14699; EC 7.-.-.-]
- AXE84_08990: ABC transporter ATP-binding protein [K14699; EC 7.-.-.-]
- AXE84_05545: multidrug ABC transporter ATP-binding protein [K18887]
- AXE84_05540: multidrug ABC transporter ATP-binding protein [K18888]
- AXE84_00120: ABC transporter [K16012]
- AXE84_00115: cysteine ABC transporter permease [K16013]
- AXE84_10660: ABC transporter ATP-binding protein [K18230]

This pathway is ABC transporters - Actinomyces oris.
KEGG pathway aos02010
Class: Environmental Information Processing > Membrane transport

The ATP-binding cassette (ABC) transporters form one of the largest known protein families, and are widespread in bacteria, archaea, and eukaryotes. They couple ATP hydrolysis to active transport of a wide variety of substrates such as ions, sugars, lipids, sterols, peptides, proteins, and drugs. The structure of a prokaryotic ABC transporter usually consists of three components; typically two integral membrane proteins each having six transmembrane segments, two peripheral proteins that bind and hydrolyze ATP, and a periplasmic (or lipoprotein) substrate-binding protein. Many of the genes for the three components form operons as in fact observed in many bacterial and archaeal genomes. On the other hand, in a typical eukaryotic ABC transporter, the membrane spanning protein and the ATP-binding protein are fused, forming a multi-domain protein with the membrane-spanning domain (MSD) and the nucleotide-binding domain (NBD).
